# Photosynthesis > photophosphorylation > photosystem II > assembly > assembly factor (Psb29)

Organism: Miscanthus sinensis
Source: MapMan bin assignment (PLAZA 5.0)

Genes assigned to this bin (2):
- Misin03G327400
- MisinT327900

Identifier: 1.1.1.3.10
Parent bin: Photosynthesis > photophosphorylation > photosystem II > assembly
